Integrated stress response (ISR) signaling pathway - Pelotomaculum thermopropionicum
KEGG pathway pth04156
Organism: Pelotomaculum thermopropionicum (Prokaryotes > Bacteria > Clostridia > Pelotomaculum)
Genes are placed on KEGG's reference pathway by orthology. The organism may not use every step.
Class: Cellular Processes > Cell growth and death

## Genes
  PTH_t012: tRNA-Met [K14230]
  PTH_t014: tRNA-Met [K14230]
  PTH_t024: tRNA-Met [K14230]
  DnaK (PTH_0878): molecular chaperone [K04043]
  GroL (PTH_2605): chaperonin GroEL [K04077; EC 5.6.1.7]
